Lipopolysaccharide biosynthesis - Sulfurimonas lithotrophica
KEGG pathway sulg00540
Organism: Sulfurimonas lithotrophica (Prokaryotes > Bacteria > Campylobacterota > Sulfurimonas)
Derived from the reference map by orthology, which does not show that the pathway is active here.
Class: Metabolism > Glycan biosynthesis and metabolism

Lipopolysaccharide (LPS) is the major component of the outer membrane of Gram-negative bacteria consisting of three domains: a hydrophobic anchor called lipid A, a non-repeating core oligosaccharide (OS) and a repetitive glycan polymer called O-antigen or O-polysaccharide (O-PS). The enzymes for the biosynthesis of lipid A are well conserved among Gram-negative bacterial species. The core OS connecting lipid A with O-antigen is divided into inner and outer parts. Five core types, K-12 and R1-R4, are identified in Escherichia coli, with the common inner part composed of Kdo (ketodeoxyoctulosonic acid) and Hep (heptose) residues and the outer part made of various sugar residues. O-antigen is the most variable part used for serotyping of pathogenic Escherichia coli, where about 170 types are known. All three domains are involved in toxicity, pathogenicity, antimicrobial resistance and other activities.

## KDO2-lipid A biosynthesis, Raetz pathway, LpxL-LpxM type (module M00060, partly present)
Step 1: UDP-N-acetyl-alpha-D-glucosamine => UDP-3-O-(3-hydroxytetradecanoyl)-N-acetylglucosamine. (3R)-3-Hydroxytetradecanoyl-[acyl-carrier protein] + UDP-N-acetyl-alpha-D-glucosamine <=> Acyl-carrier protein + UDP-3-O-(3-hydroxytetradecanoyl)-N-acetylglucosamine (R04567, EC 2.3.1.129). Catalysed by UDP-N-acetylglucosamine acyltransferase: lpxA (FJR48_03925).
Step 2: UDP-3-O-(3-hydroxytetradecanoyl)-N-acetylglucosamine => UDP-3-O-(3-hydroxytetradecanoyl)-D-glucosamine. UDP-3-O-(3-hydroxytetradecanoyl)-N-acetylglucosamine + H2O <=> UDP-3-O-(3-hydroxytetradecanoyl)-D-glucosamine + Acetate (R04587, EC 3.5.1.108). Catalysed by UDP-3-O-[3-hydroxymyristoyl] N-acetylglucosamine deacetylase: FJR48_07265.
Step 3: UDP-3-O-(3-hydroxytetradecanoyl)-D-glucosamine => UDP-2,3-bis(3-hydroxytetradecanoyl)glucosamine. UDP-3-O-(3-hydroxytetradecanoyl)-D-glucosamine + (3R)-3-Hydroxytetradecanoyl-[acyl-carrier protein] <=> UDP-2,3-bis(3-hydroxytetradecanoyl)glucosamine + Acyl-carrier protein (R04550, EC 2.3.1.191). Catalysed by UDP-3-O-[3-hydroxymyristoyl] glucosamine N-acyltransferase: lpxD (FJR48_06180).
Step 4: UDP-2,3-bis(3-hydroxytetradecanoyl)glucosamine => Lipid X. UDP-2,3-bis(3-hydroxytetradecanoyl)glucosamine + H2O <=> UMP + Lipid X (R04549, EC 3.6.1.54). Catalysed by UDP-2,3-diacylglucosamine hydrolase: FJR48_08420.
Step 5: UDP-2,3-bis(3-hydroxytetradecanoyl)glucosamine + Lipid X => Lipid A disaccharide. UDP-2,3-bis(3-hydroxytetradecanoyl)glucosamine + Lipid X <=> UDP + Lipid A disaccharide (R04606, EC 2.4.1.182). Catalysed by lipid-A-disaccharide synthase: FJR48_05150.
Step 6: Lipid A disaccharide => 2,3,2'3'-Tetrakis(3-hydroxytetradecanoyl)-D-glucosaminyl-1,6-beta-D-glucosamine 1,4'-bisphosphate. ATP + Lipid A disaccharide <=> ADP + 2,3,2'3'-Tetrakis(3-hydroxytetradecanoyl)-D-glucosaminyl-1,6-beta-D-glucosamine 1,4'-bisphosphate (R04657, EC 2.7.1.130). Catalysed by tetraacyldisaccharide 4'-kinase: FJR48_07130.
Step 7: 2,3,2'3'-Tetrakis(3-hydroxytetradecanoyl)-D-glucosaminyl-1,6-beta-D-glucosamine 1,4'-bisphosphate => 3-Deoxy-D-manno-octulosonyl-lipid IV(A). 2,3,2'3'-Tetrakis(3-hydroxytetradecanoyl)-D-glucosaminyl-1,6-beta-D-glucosamine 1,4'-bisphosphate + CMP-3-deoxy-D-manno-octulosonate <=> 3-Deoxy-D-manno-octulosonyl-lipid IV(A) + CMP (R04658, EC 2.4.99.12). Catalysed by 3-deoxy-D-manno-octulosonic-acid transferase: FJR48_03015.
Step 8: 3-Deoxy-D-manno-octulosonyl-lipid IV(A) => KDO2-lipid IVA. 3-Deoxy-D-manno-octulosonyl-lipid IV(A) + CMP-3-deoxy-D-manno-octulosonate <=> KDO2-lipid IVA + CMP (R05074, EC 2.4.99.13). Catalysed by 3-deoxy-D-manno-octulosonic-acid transferase: FJR48_03015.
Step 9: KDO2-lipid IVA => Lauroyl-KDO2-lipid IV(A). Reaction R05146. No gene is listed for this step.
Step 10: Lauroyl-KDO2-lipid IV(A) => KDO2-lipid A. Reaction R05075. No gene is listed for this step.

## Further reactions
* 3-Deoxy-D-manno-octulosonyl-lipid IV(A) + CMP-3-deoxy-D-manno-octulosonate <=> Di[3-deoxy-D-manno-octulosonyl]-lipid IV(A) + CMP (R06285, EC 2.4.99.13). Catalysed by 3-deoxy-D-manno-octulosonic-acid transferase: FJR48_03015.

## Other genes on the map
* FJR48_01885: lipid
* FJR48_06275: lipid
* FJR48_09320: phosphoethanolamine--lipid
* waaC (FJR48_02595): lipopolysaccharide heptosyltransferase I [K02841; EC 2.4.99.23]
* waaF (FJR48_02590): lipopolysaccharide heptosyltransferase II [K02843; EC 2.4.99.24]
